2-deoxy-D-ribose 1-phosphate degradation in Niastella yeongjuensis

Class: Carbohydrate degradation. Proteins placed by automatic annotation (unreviewed entries).

Sub-pathway: D-glyceraldehyde 3-phosphate and acetaldehyde from 2-deoxy-alpha-D-ribose 1-phosphate
Step 2 of 2: deoxyribose-phosphate aldolase (EC 4.1.2.4). Genes: deoC (A4H97_20455, A0A1V9FCE2)
  2-deoxy-D-ribose 5-phosphate = D-glyceraldehyde 3-phosphate + acetaldehyde [RHEA:12821]
